A KEGG organism pathway
Organism: Malassezia vespertilionis (Eukaryotes > Fungi > Basidiomycetes > Malasseziomycetes)
Derived from the reference map by orthology, which does not show that the pathway is active here.
Only part of this genome's gene assignments is listed here.

Reaction sequence 1 (genes listed for only part of it)
1) Acetyl-CoA + Oxaloacetate <=> Citrate. Reaction R00351.
2) Citrate <=> cis-Aconitate. Citrate <=> cis-Aconitate + H2O (R01325, EC 4.2.1.3). Catalysed by aconitate hydratase: ACO1 (80901010).
3) cis-Aconitate <=> Isocitrate. Isocitrate <=> cis-Aconitate + H2O (R01900, EC 4.2.1.3). Catalysed by aconitate hydratase: ACO1.
4) Isocitrate => Glyoxylate. Isocitrate <=> Succinate + Glyoxylate (R00479, EC 4.1.3.1). Catalysed by isocitrate/methylisocitrate lyase: ICL2 (80899650), ICL1 (80902860).
5) Acetyl-CoA + Glyoxylate => (S)-Malate. Reaction R00472 or R00473 then R10612.
6) (S)-Malate <=> Oxaloacetate. (S)-Malate + NAD+ <=> Oxaloacetate + NADH + H+ (R00342, EC 1.1.1.37). Catalysed by malate dehydrogenase: MVES1_001441 (80900948), MDH1 (80901300).

Further reactions
  Glyoxylate + L-Glutamate => 2-Oxoglutarate + Glycine. Glycine + 2-Oxoglutarate <=> Glyoxylate + L-Glutamate (R00372, EC 2.6.1.44). Catalysed by alanine-glyoxylate transaminase / serine-glyoxylate transaminase / serine-pyruvate transaminase: MVES1_000399 (80899906).
  Glyoxylate => Glycine. L-Alanine + Glyoxylate <=> Pyruvate + Glycine (R00369, EC 2.6.1.44). Catalysed by alanine-glyoxylate transaminase / serine-glyoxylate transaminase / serine-pyruvate transaminase: MVES1_000399.
  L-Serine + Glyoxylate <=> Hydroxypyruvate + Glycine (R00588, EC 2.6.1.45). Catalysed by alanine-glyoxylate transaminase / serine-glyoxylate transaminase / serine-pyruvate transaminase: MVES1_000399.
  Hydroxypyruvate => D-Glycerate. D-Glycerate + NAD+ <=> Hydroxypyruvate + NADH + H+ (R01388, EC 1.1.1.81). Catalysed by glyoxylate/hydroxypyruvate reductase: MVES1_002285 (80901792).
  Hydroxypyruvate => D-Glycerate. D-Glycerate + NADP+ <=> Hydroxypyruvate + NADPH + H+ (R01392, EC 1.1.1.79, 1.1.1.81). Catalysed by glyoxylate/hydroxypyruvate reductase: MVES1_002285.
  Glycine => Ammonia. Glycine + Tetrahydrofolate + NAD+ <=> 5,10-Methylenetetrahydrofolate + Ammonia + CO2 + NADH + H+ (R01221, EC 1.4.1.27). Catalysed by dihydrolipoyl dehydrogenase: LPD1 (80902698); glycine cleavage system T protein (aminomethyltransferase): GCV1 (80903125).
  Oxalate => Oxalyl-CoA. ATP + Oxalate + CoA <=> AMP + Diphosphate + Oxalyl-CoA (R01558, EC 6.2.1.8). Catalysed by oxalate---CoA ligase: MVES1_000417 (80899924).
  Glycolate <=> Glyoxylate. Glycolate + NADP+ <=> Glyoxylate + NADPH + H+ (R00465, EC 1.1.1.79). Catalysed by glyoxylate/hydroxypyruvate reductase: MVES1_002285.
  L-Glutamate => L-Glutamine. ATP + L-Glutamate + Ammonia <=> ADP + Orthophosphate + L-Glutamine (R00253, EC 6.3.1.2). Catalysed by glutamine synthetase: GLN1 (80903151).
  Acetate => Acetyl-CoA. ATP + Acetate + CoA <=> AMP + Diphosphate + Acetyl-CoA (R00235, EC 6.2.1.1). Catalysed by acetyl-CoA synthetase: ACS1 (80900823).

Name of this pathway: Glyoxylate and dicarboxylate metabolism - Malassezia vespertilionis
KEGG pathway mves00630
Class: Metabolism > Carbohydrate metabolism

Modules complete in this genome
  Glyoxylate cycle (M00012)
